Organism: Marchantia polymorpha
Source: MapMan bin assignment (PLAZA 5.0)

Genes assigned to this bin (3):
- Mapoly0045s0024
- Mapoly0063s0058
- Mapoly0065s0059

MapMan bin: Chromatin organisation > DNA methylation > RNA-directed DNA methylation (RdDM) pathway > siRNA-integrating factor (AGO)
Identifier: 12.5.1.13
Parent bin: Chromatin organisation > DNA methylation > RNA-directed DNA methylation (RdDM) pathway
